RNA processing > organelle machinery > RNA modification > C-to-U RNA editing > PPR-type RNA editing factor activities > RNA editing factor (OTP72)
Trochodendron aralioides, MapMan bin assignment (PLAZA 5.0)

Identifier: 16.11.3.3.4.26
Parent bin: RNA processing > organelle machinery > RNA modification > C-to-U RNA editing > PPR-type RNA editing factor activities

Genes assigned to this bin (1):
- TAR381G0231
